# Virion - Flavivirus and Alphavirus - Thamnophis sirtalis (common garter snake)
KEGG pathway tsr03264
Organism: Thamnophis sirtalis (common garter snake) (Eukaryotes > Animals > Reptiles > Squamata)
The steps and any description are KEGG's general ones. This genome's genes are matched to them by orthology.
Only part of this genome's gene assignments is listed here.
Class: Genetic Information Processing > Information processing in viruses

Genes:
- TYRO3 (106539956): tyrosine-protein kinase receptor TYRO3-like [K05116; EC 2.7.10.1]
- 106547258: hepatic lectin-like [K06563]
- PHB1 (106556085): prohibitin [K17080]
- MXRA8 (106538637): matrix remodeling-associated protein 8 [K24402]
